L-methionine biosynthesis via de novo pathway in Hypholoma sublateritium FD-334 SS-4

Class: Amino-acid biosynthesis. Proteins placed by automatic annotation (unreviewed entries).

Sub-pathway: L-homoserine from L-aspartate
Step 2 of 3: aspartate-semialdehyde dehydrogenase (EC 1.2.1.11). Genes: HYPSUDRAFT_50019 (A0A0D2N8Q3)
  L-aspartate 4-semialdehyde + phosphate + NADP(+) = 4-phospho-L-aspartate + NADPH + H(+) [RHEA:24284]
Step 3 of 3: homoserine dehydrogenase (EC 1.1.1.3). Genes: HYPSUDRAFT_209912 (A0A0D2N1C6)
  L-homoserine + NADP(+) = L-aspartate 4-semialdehyde + NADPH + H(+) [RHEA:15761]

Not placed at a step:
Other members. Genes: HYPSUDRAFT_126472 (A0A0D2PH32)
